# Protein modification > ADP-ribosylation > poly(ADP-ribose) glycohydrolase (PARG)

Organism: Solanum lycopersicum
Source: MapMan bin assignment (PLAZA 5.0)

Genes assigned to this bin (2):
- Solyc12g096610.2
- Solyc12g017920.3

Identifier: 18.5.2
Parent bin: Protein modification > ADP-ribosylation
